One subsystem of KBase model GCF_000022885.2, a genome-scale metabolic model of Edwardsiella ictaluri 93-146: 21 reactions and 27 genes.
The model file names no subsystems; reactions are grouped by the subsystem or pathway that their identifiers have in BiGG, VMH, KEGG or MetaCyc, so a group may be only a fragment of its pathway.

- ATP + Oxaloacetate => ADP + CO2 + Phosphoenolpyruvate in the cytosol. ATP:oxaloacetate carboxy-lyase (transphosphorylating;phosphoenolpyruvate-forming) (EC 4.1.1.49), encoded by NT01EI_RS16000.
- ATP + Pyruvate <=> ADP + Phosphoenolpyruvate + H+ in the cytosol. ATP:pyruvate 2-O-phosphotransferase (EC 2.7.1.40), encoded by NT01EI_RS07080 and NT01EI_RS08120.
- 2-Phospho-D-glycerate <=> H2O + Phosphoenolpyruvate in the cytosol. 2-phospho-D-glycerate hydro-lyase (phosphoenolpyruvate-forming) (EC 4.2.1.11), encoded by NT01EI_RS13215.
- NAD + Phosphate + Glyceraldehyde3-phosphate <=> NADH + H+ + 1,3-Bisphospho-D-glycerate in the cytosol. D-Glyceraldehyde-3-phosphate:NAD+ oxidoreductase(phosphorylating) (EC 1.2.1.12, 1.2.1.59), encoded by NT01EI_RS07245.
- ATP + 3-Phosphoglycerate <=> ADP + 1,3-Bisphospho-D-glycerate in the cytosol. ATP:3-phospho-D-glycerate 1-phosphotransferase (EC 2.7.2.3), encoded by NT01EI_RS14735.
- H2O + 1,3-Bisphospho-D-glycerate => Phosphate + H+ + 3-Phosphoglycerate in the cytosol. 3-Phospho-D-glyceroyl phosphate phosphohydrolase (EC 3.6.1.7), encoded by NT01EI_RS06255.
- 2-Phospho-D-glycerate <=> 3-Phosphoglycerate in the cytosol. 2-Phospho-D-glycerate 2,3-phosphomutase (EC 5.4.2.1, 5.4.2.11, 5.4.2.12), encoded by (NT01EI_RS02800 and NT01EI_RS12395) or NT01EI_RS16770.
- Glyceraldehyde3-phosphate <=> Glycerone-phosphate in the cytosol. D-glyceraldehyde-3-phosphate aldose-ketose-isomerase (EC 5.3.1.1), encoded by NT01EI_RS16605.
- ADPglucose + glycogen(n-1) <=> ADP + Glycogen in the cytosol. glycogen synthase (ADPGlc) (EC 2.4.1.21), encoded by NT01EI_RS16155.
- NAD + Ethanol <=> NADH + H+ + Acetaldehyde in the cytosol. Ethanol:NAD+ oxidoreductase (EC 1.1.1.1, 1.1.1.71), encoded by NT01EI_RS07360 and NT01EI_RS03930.
- TPP + Acetaldehyde <=> 2-Hydroxyethyl-ThPP in the cytosol. rxn00544 (EC 4.1.1.1), encoded by NT01EI_RS07820.
- Lipoamide + 2-Hydroxyethyl-ThPP <=> TPP + S-Acetyldihydrolipoamide in the cytosol. 2-(alpha-Hydroxyethyl)thiamine diphosphate:lipoamide (EC 1.2.4.1), encoded by NT01EI_RS03385.
- Pyruvate + TPP + H+ => CO2 + 2-Hydroxyethyl-ThPP in the cytosol. pyruvate:thiamin diphosphate acetaldehydetransferase (decarboxylating) (EC 1.2.4.1, 2.2.1.6, 4.1.1.1), encoded by NT01EI_RS07820 or (NT01EI_RS00315 and NT01EI_RS03220 and NT01EI_RS03215 and NT01EI_RS00320) or NT01EI_RS03385.
- Acetyl-CoA + Dihydrolipoamide <=> CoA + S-Acetyldihydrolipoamide in the cytosol. acetyl-CoA:enzyme N6-(dihydrolipoyl)lysine S-acetyltransferase (EC 2.3.1.12), encoded by NT01EI_RS03390.
- H2O + NAD + Acetaldehyde => NADH + Acetate + 2 H+ in the cytosol. Acetaldehyde:NAD+ oxidoreductase (EC 1.2.1.3, 1.2.1.5), encoded by NT01EI_RS15210.
- ATP + CoA + Acetate <=> PPi + AMP + Acetyl-CoA + H+ in the cytosol. Acetate:CoA ligase (AMP-forming) (EC 6.2.1.1), encoded by NT01EI_RS00875.
- Glucose-1-phosphate <=> D-glucose-6-phosphate in the cytosol. alpha-D-Glucose 1-phosphate 1,6-phosphomutase (EC 5.4.2.2, 5.4.2.5), encoded by NT01EI_RS12630.
- D-glucose-6-phosphate <=> beta-D-Glucose 6-phosphate in the cytosol. alpha-D-Glucose 6-phosphate ketol-isomerase (EC 5.1.3.15, 5.3.1.9), encoded by NT01EI_RS00935.
- beta-D-Glucose 6-phosphate <=> D-fructose-6-phosphate in the cytosol. beta-D-Glucose 6-phosphate ketol-isomerase (EC 5.3.1.9), encoded by NT01EI_RS00935.
- ATP + beta-D-Glucose <=> ADP + H+ + beta-D-Glucose 6-phosphate in the cytosol. ATP:beta-D-glucose 6-phosphotransferase (EC 2.7.1.1, 2.7.1.2), encoded by NT01EI_RS05640.
- D-Glucose <=> beta-D-Glucose in the cytosol. D-glucose 1-epimerase (EC 5.1.3.3), encoded by NT01EI_RS12385.

Subsystem: Glycolysis / Gluconeogenesis